A KEGG organism pathway
Organism: Algoriphagus halophytocola (Prokaryotes > Bacteria > Bacteroidota > Algoriphagus)
Projected from a reference pathway through KEGG orthologs, so not all of it need apply to this organism.
Only part of this genome's gene assignments is listed here.

Genes:
  OM944_08465: pectinesterase family protein [K01051; EC 3.1.1.11]
  OM944_04830: glycoside hydrolase family 9 protein [K01179; EC 3.2.1.4]
  OM944_18535: cellulase family glycosylhydrolase [K01179; EC 3.2.1.4]
  wecB (OM944_13840): UDP-N-acetylglucosamine 2-epimerase (non-hydrolysing) [K01791; EC 5.1.3.14]
  dnaA (OM944_08315): chromosomal replication initiator protein [K02313]
  rpoN (OM944_08130): RNA polymerase sigma-54 factor [K03092]
  OM944_18400: TolC family protein [K12340]

This pathway is Two-component system - Algoriphagus halophytocola.
KEGG pathway ahao02020
Class: Environmental Information Processing > Signal transduction
